Thiamine diphosphate biosynthesis in Grimontia sedimenti

Class: Cofactor biosynthesis. Proteins placed by automatic annotation (unreviewed entries).

Sub-pathway: 4-methyl-5-(2-phosphoethyl)-thiazole from 5-(2-hydroxyethyl)-4-methylthiazole
Step 1 of 1: hydroxyethylthiazole kinase (EC 2.7.1.50). Genes: thiM (G5S52_22550, A0A6M1RC87)
  5-(2-hydroxyethyl)-4-methylthiazole + ATP = 4-methyl-5-(2-phosphooxyethyl)-thiazole + ADP + H(+) [RHEA:24212]

Sub-pathway: thiamine phosphate from 4-amino-2-methyl-5-diphosphomethylpyrimidine and 4-methyl-5-(2-phosphoethyl)-thiazole
Step 1 of 1: thiamine phosphate synthase (EC 2.5.1.3). Genes: thiE (G5S52_22545, A0A6M1RJK1)
  4-methyl-5-(2-phosphooxyethyl)-thiazole + 4-amino-2-methyl-5-(diphosphooxymethyl)pyrimidine + H(+) = thiamine phosphate + diphosphate [RHEA:22328]
  2-(2-carboxy-4-methylthiazol-5-yl)ethyl phosphate + 4-amino-2-methyl-5-(diphosphooxymethyl)pyrimidine + 2 H(+) = thiamine phosphate + CO2 + diphosphate [RHEA:47848]
  2-[(2R,5Z)-2-carboxy-4-methylthiazol-5(2H)-ylidene]ethyl phosphate + 4-amino-2-methyl-5-(diphosphooxymethyl)pyrimidine + 2 H(+) = thiamine phosphate + CO2 + diphosphate [RHEA:47844]
Step 1 of 1: thiamine phosphate synthase (EC 2.5.1.3). Genes: thiE (G5S52_18945, A0A6M1RNW3)
  2-(2-carboxy-4-methylthiazol-5-yl)ethyl phosphate + 4-amino-2-methyl-5-(diphosphooxymethyl)pyrimidine + 2 H(+) = thiamine phosphate + CO2 + diphosphate [RHEA:47848]
  4-methyl-5-(2-phosphooxyethyl)-thiazole + 4-amino-2-methyl-5-(diphosphooxymethyl)pyrimidine + H(+) = thiamine phosphate + diphosphate [RHEA:22328]
  2-[(2R,5Z)-2-carboxy-4-methylthiazol-5(2H)-ylidene]ethyl phosphate + 4-amino-2-methyl-5-(diphosphooxymethyl)pyrimidine + 2 H(+) = thiamine phosphate + CO2 + diphosphate [RHEA:47844]

Sub-pathway: thiamine diphosphate from thiamine phosphate
Step 1 of 1: thiamine-phosphate kinase (EC 2.7.4.16). Genes: thiL (G5S52_18800, A0A6M1RH73)
  thiamine phosphate + ATP = thiamine diphosphate + ADP [RHEA:15913]

Not placed at a step:
Member: tRNA uracil 4-sulfurtransferase (EC 2.8.1.4). Genes: thiI (G5S52_18755, A0A6M1RUI5)
  [ThiI sulfur-carrier protein]-S-sulfanyl-L-cysteine + a uridine in tRNA + 2 reduced [2Fe-2S]-[ferredoxin] + ATP + H(+) = [ThiI sulfur-carrier protein]-L-cysteine + a 4-thiouridine in tRNA + 2 oxidized [2Fe-2S]-[ferredoxin] + AMP + diphosphate [RHEA:24176]
  [ThiS sulfur-carrier protein]-C-terminal Gly-Gly-AMP + S-sulfanyl-L-cysteinyl-[cysteine desulfurase] + AH2 = [ThiS sulfur-carrier protein]-C-terminal-Gly-aminoethanethioate + L-cysteinyl-[cysteine desulfurase] + A + AMP + 2 H(+) [RHEA:43340]
Other members. Genes: thiD (G5S52_22555, A0A6M1RJ53)
